Organism: Targowskia paracuniculus. Proteins placed by automatic annotation (unreviewed entries).

Member: dTDP-4-dehydrorhamnose reductase (EC 1.1.1.133). Genes: B0187_03320 (A0A1T0ATQ4)
  dTDP-beta-L-rhamnose + NADP(+) = dTDP-4-dehydro-beta-L-rhamnose + NADPH + H(+) [RHEA:21796]
Member: UDP-N-acetylglucosamine--undecaprenyl-phosphate N-acetylglucosaminephosphotransferase (EC 2.7.8.33). Genes: wecA (B0187_03730, A0A1T0AUS5)
  di-trans,octa-cis-undecaprenyl phosphate + UDP-N-acetyl-alpha-D-glucosamine = N-acetyl-alpha-D-glucosaminyl-di-trans,octa-cis-undecaprenyl diphosphate + UMP [RHEA:28090]

Pathway: LPS O-antigen biosynthesis (bacterial outer membrane biogenesis) in Targowskia paracuniculus.
